PlantSEED subsystem: CDP-diacylglycerol biosynthesis

Organism: Brachypodium distachyon. PlantSEED functional roles with their genes and reactions; genes were assigned by protein similarity to curated Arabidopsis enzymes.

Glycerol-3-phosphate dehydrogenase [NAD+] (EC 1.1.1.8)
  genes: Bradi1g53747.1, Bradi2g21150.2, Bradi2g52570.1, Bradi2g60390.3, Bradi2g62020.1
  NAD + Glycerol-3-phosphate <=> NADH + H+ + Glycerone-phosphate
Glycerol-3-phosphate acyltransferase (EC 2.3.1.15)
  genes: Bradi1g25790.1, Bradi2g11450.1, Bradi2g41702.1, Bradi1g02805.1, Bradi2g44377.1, Bradi3g34260.1
  Glycerol-3-phosphate + Acyl-[acyl-carrier protein] <=> ACP + ACYL-SN-GLYCEROL-3P
  Glycerol-3-phosphate + Palmitoyl-CoA <=> CoA + 1-Palmitoylglycerol 3-phosphate
  Glycerol-3-phosphate + strcoa <=> CoA + 1-octadecanoyl-sn-glycerol 3-phosphate
1-acyl-sn-glycerol-3-phosphate acyltransferase (EC 2.3.1.51)
  genes: Bradi4g35382.1, Bradi4g06330.1, Bradi4g12190.1, Bradi2g20650.4, Bradi2g28060.1, Bradi2g11730.2, Bradi3g29900.2, Bradi5g25400.1
  Acyl-[acyl-carrier protein] + ACYL-SN-GLYCEROL-3P <=> ACP + L-PHOSPHATIDATE
  Palmitoyl-CoA + 1-Palmitoylglycerol 3-phosphate <=> CoA + dipalmitoyl phosphatidate
Phosphatidate cytidylyltransferase (EC 2.7.7.41)
  genes: Bradi3g02640.1, Bradi1g05050.1, Bradi2g50390.1
  CTP + H+ + dipalmitoyl phosphatidate <=> PPi + CDP-1,2-dipalmitoylglycerol
  CTP + H+ + 1,2-(9Z-octadecenoyl)-sn-glycero-3-phosphate <=> PPi + CDP-1,2-dioctadecenoylglycerol
CDP-diacylglycerol--glycerol-3-phosphate 3-phosphatidyltransferase (EC 2.7.8.5)
  genes: Bradi1g65950.2
  Glycerol-3-phosphate + CDP-1,2-dipalmitoylglycerol <=> CMP + H+ + 1,2-dipalmitoyl-phosphatidylglycerol-phosphate
  Glycerol-3-phosphate + CDP-1-18:1(9Z)-2-16:0-glycerol <=> CMP + H+ + phosphatidylglycerophosphate (1-18:1(9Z), 2-16:1)

Class: Lipids

MetaCyc pathways covered: CDP-diacylglycerol biosynthesis I; CDP-diacylglycerol biosynthesis II